Target: C4BPB
Organism: Homo sapiens
Evidence: text mining, prediction, high-throughput screens or automatic expansion of pathway diagrams; not curated as such by hand
Identifier: P20851
Protein name: C4b-binding protein beta chain

Text-mined or predicted regulation:
1. NFIA (Nuclear factor 1 A-type) induces transcription of C4BPB [ExTRI; PMID 8598458]
2. STAT3 (Signal transducer and activator of transcription 3) induces transcription of C4BPB [GEREDB; PMID 18752574]
3. Transcription factors without a cited paper, each regulates transcription of C4BPB: CEBPA, CTCF, ETS1, HNF4A, STAT1 [PAZAR, DoRothEA confidence D]; EP300, FOXA1, FOXA2, PRDM1 [ENCODE-proximal]